Pathway: Pyrimidine metabolism - Thauera humireducens Piv1
KEGG pathway thau00240
Organism: Thauera humireducens Piv1 (Prokaryotes > Bacteria > Betaproteobacteria > Thauera)
Projected from a reference pathway through KEGG orthologs, so not all of it need apply to this organism.
Class: Metabolism > Nucleotide metabolism

Pyrimidine deoxyribonucleotide biosynthesis, UDP => dTTP (module M00938, complete in this genome):
Step 1: UDP => dUDP. dUDP + Thioredoxin disulfide + H2O <=> Thioredoxin + UDP (R02018, EC 1.17.4.1). Catalysed by ribonucleoside-diphosphate reductase alpha chain: C4PIVTH_0232, nrdA (C4PIVTH_2446); ribonucleoside-diphosphate reductase beta chain: C4PIVTH_2445.
Step 2: dUDP <=> dUTP. ATP + dUDP <=> ADP + dUTP (R02331, EC 2.7.4.6). Catalysed by nucleoside-diphosphate kinase: ndk (C4PIVTH_0442).
Step 3: dUTP => dUMP. dUTP + H2O <=> dUMP + Diphosphate (R02100, EC 3.6.1.23). Catalysed by dUTP diphosphatase: dut (C4PIVTH_0307).
Step 4: dUMP => dTMP. dUMP + 5,10-Methylenetetrahydrofolate <=> Dihydrofolate + dTMP (R02101, EC 2.1.1.45). Catalysed by thymidylate synthase: thyA (C4PIVTH_2240).
Step 5: dTMP => dTDP. ATP + dTMP <=> ADP + dTDP (R02094, EC 2.7.4.9). Catalysed by dTMP kinase: tmk (C4PIVTH_3416).
Step 6: dTDP <=> dTTP. ATP + dTDP <=> ADP + dTTP (R02093, EC 2.7.4.6). Catalysed by nucleoside-diphosphate kinase: ndk.

Pyrimidine ribonucleotide biosynthesis, UMP => UDP/UTP,CDP/CTP (module M00052, complete in this genome):
Step 1: UMP <=> UDP. ATP + UMP <=> ADP + UDP (R00158, EC 2.7.4.22). Catalysed by uridylate kinase: pyrH (C4PIVTH_3748).
Step 2: UDP <=> UTP. ATP + UDP <=> ADP + UTP (R00156, EC 2.7.4.6). Catalysed by nucleoside-diphosphate kinase: ndk.
Step 3: UTP => CTP. ATP + UTP + Ammonia <=> ADP + Orthophosphate + CTP (R00571, EC 6.3.4.2). Catalysed by CTP synthase: pyrG (C4PIVTH_4053). Alternatively: ATP + UTP + L-Glutamine + H2O <=> ADP + Orthophosphate + CTP + L-Glutamate (R00573, EC 6.3.4.2). Catalysed by CTP synthase: pyrG.
Step 4: CTP <=> CDP. ATP + CDP <=> ADP + CTP (R00570, EC 2.7.4.6). Catalysed by nucleoside-diphosphate kinase: ndk.

Deoxyribonucleotide biosynthesis, ADP/GDP/CDP/UDP => dATP/dGTP/dCTP/dUTP (module M00053, complete in this genome):
Step 1: ADP => dADP. dADP + Thioredoxin disulfide + H2O <=> Thioredoxin + ADP (R02017, EC 1.17.4.1). Catalysed by ribonucleoside-diphosphate reductase alpha chain: C4PIVTH_0232, nrdA; ribonucleoside-diphosphate reductase beta chain: C4PIVTH_2445.
Step 2: dADP => dATP. ATP + dADP <=> ADP + dATP (R01137, EC 2.7.4.6). Catalysed by nucleoside-diphosphate kinase: ndk.
Step 3: New starting compound: GDP => dGDP. dGDP + Thioredoxin disulfide + H2O <=> GDP + Thioredoxin (R02019, EC 1.17.4.1). Catalysed by ribonucleoside-diphosphate reductase alpha chain: C4PIVTH_0232, nrdA; ribonucleoside-diphosphate reductase beta chain: C4PIVTH_2445.
Step 4: dGDP => dGTP. ATP + dGDP <=> ADP + dGTP (R01857, EC 2.7.4.6). Catalysed by nucleoside-diphosphate kinase: ndk.
Step 5: New starting compound: CDP => dCDP. dCDP + Thioredoxin disulfide + H2O <=> Thioredoxin + CDP (R02024, EC 1.17.4.1). Catalysed by ribonucleoside-diphosphate reductase alpha chain: C4PIVTH_0232, nrdA; ribonucleoside-diphosphate reductase beta chain: C4PIVTH_2445.
Step 6: dCDP <=> dCTP. ATP + dCDP <=> ADP + dCTP (R02326, EC 2.7.4.6). Catalysed by nucleoside-diphosphate kinase: ndk.
Step 7: New starting compound: UDP => dUDP. Reaction R02018 (C4PIVTH_0232, nrdA, C4PIVTH_2445), as in step 1 of module M00938.
Step 8: dUDP <=> dUTP. Reaction R02331 (ndk), as in step 2 of module M00938.

De novo pyrimidine biosynthesis, glutamine (+ PRPP) => UMP (module M00051, partly present):
Step 1: L-Glutamine => Carbamoyl phosphate. 2 ATP + L-Glutamine + HCO3- + H2O <=> 2 ADP + Orthophosphate + L-Glutamate + Carbamoyl phosphate (R00575, EC 6.3.5.5). Catalysed by carbamoyl-phosphate synthase large subunit: carB (C4PIVTH_2851); carbamoyl-phosphate synthase small subunit: carA (C4PIVTH_2850).
Step 2: Carbamoyl phosphate => N-Carbamoyl-L-aspartate. Carbamoyl phosphate + L-Aspartate <=> Orthophosphate + N-Carbamoyl-L-aspartate (R01397, EC 2.1.3.2). Catalysed by aspartate carbamoyltransferase catalytic subunit: pyrB (C4PIVTH_1771).
Step 3: N-Carbamoyl-L-aspartate <=> (S)-Dihydroorotate. (S)-Dihydroorotate + H2O <=> N-Carbamoyl-L-aspartate (R01993, EC 3.5.2.3). Catalysed by dihydroorotase: pyrC (C4PIVTH_0513), pyrC (C4PIVTH_1770).
Step 4: (S)-Dihydroorotate <=> Orotate. (S)-Dihydroorotate + Quinone <=> Orotate + Hydroquinone (R01868, EC 1.3.5.2). Catalysed by dihydroorotate dehydrogenase: pyrD (C4PIVTH_3902).
Step 5: Orotate + 5-Phospho-alpha-D-ribose 1-diphosphate <=> Orotidine 5'-phosphate. Orotidine 5'-phosphate + Diphosphate <=> Orotate + 5-Phospho-alpha-D-ribose 1-diphosphate (R01870, EC 2.4.2.10). Catalysed by orotate phosphoribosyltransferase: pyrE (C4PIVTH_0938).
Step 6: Orotidine 5'-phosphate => UMP. Orotidine 5'-phosphate <=> UMP + CO2 (R00965, EC 4.1.1.23). Catalysed by orotidine-5'-phosphate decarboxylase: pyrF (C4PIVTH_0730).

Further reactions:
3-Ureidopropionate => beta-Alanine. 3-Ureidopropionate + H2O <=> beta-Alanine + CO2 + Ammonia (R00905, EC 3.5.1.6). Catalysed by beta-ureidopropionase / N-carbamoyl-L-amino-acid hydrolase: C4PIVTH_2722.
(R)-3-Ureidoisobutyrate => (R)-3-Amino-2-methylpropanoate. (R)-3-Ureidoisobutyrate + H2O <=> (R)-3-Amino-2-methylpropanoate + CO2 + Ammonia (R04666, EC 3.5.1.6). Catalysed by beta-ureidopropionase / N-carbamoyl-L-amino-acid hydrolase: C4PIVTH_2722.
3-Oxopropanoate => 3-Hydroxypropanoate. 3-Hydroxypropanoate + NADP+ <=> 3-Oxopropanoate + NADPH + H+ (R09289, EC 1.1.1.-). Catalysed by 3-hydroxy acid dehydrogenase / malonic semialdehyde reductase: ydfG (C4PIVTH_1007).
Uracil => UMP. UMP + Diphosphate <=> Uracil + 5-Phospho-alpha-D-ribose 1-diphosphate (R00966, EC 2.4.2.9). Catalysed by uracil phosphoribosyltransferase: upp (C4PIVTH_0945); pyrimidine operon attenuation protein / uracil phosphoribosyltransferase: C4PIVTH_0400, pyrR (C4PIVTH_1772).
UMP => Uridine. UMP + H2O <=> Uridine + Orthophosphate (R00963, EC 3.1.3.5). Catalysed by 5'/3'-nucleotidase: umpG (C4PIVTH_0134).
Uridine <=> Uracil. Uridine + Orthophosphate <=> Uracil + alpha-D-Ribose 1-phosphate (R01876, EC 2.4.2.2). Catalysed by purine/pyrimidine-nucleoside phosphorylase: ppnP (C4PIVTH_3432).
dUMP => dUDP. ATP + dUMP <=> ADP + dUDP (R02098, EC 2.7.4.9). Catalysed by dTMP kinase: tmk.
dUMP => Deoxyuridine. dUMP + H2O <=> Deoxyuridine + Orthophosphate (R02102, EC 3.1.3.5). Catalysed by 5'/3'-nucleotidase: umpG.
Deoxyuridine <=> Uracil. Deoxyuridine + Orthophosphate <=> Uracil + 2-Deoxy-D-ribose 1-phosphate (R02484, EC 2.4.2.4). Catalysed by thymidine phosphorylase: C4PIVTH_1881.
dTMP => Thymidine. dTMP + H2O <=> Thymidine + Orthophosphate (R01569, EC 3.1.3.5). Catalysed by 5'/3'-nucleotidase: umpG.
Thymidine <=> Thymine + 2-Deoxy-D-ribose 1-phosphate. Thymidine + Orthophosphate <=> Thymine + 2-Deoxy-D-ribose 1-phosphate (R01570, EC 2.4.2.2, 2.4.2.4). Catalysed by thymidine phosphorylase: C4PIVTH_1881; purine/pyrimidine-nucleoside phosphorylase: ppnP.
dTTP => dTMP. dTTP + H2O <=> dTMP + Diphosphate (R11323, EC 3.6.1.-). Catalysed by nucleoside triphosphate pyrophosphatase: yhdE (C4PIVTH_1582).
UTP => UMP. UTP + H2O <=> UMP + Diphosphate (R00662, EC 3.6.1.-). Catalysed by nucleoside triphosphate pyrophosphatase: yhdE; UTP pyrophosphatase: ygjP (C4PIVTH_1295).
CTP => CMP. CTP + H2O <=> CMP + Diphosphate (R00515, EC 3.6.1.-). Catalysed by nucleoside triphosphate pyrophosphatase: yhdE.
Cytosine => Uracil. Cytosine + H2O <=> Uracil + Ammonia (R00974, EC 3.5.4.1). Catalysed by cytosine/creatinine deaminase: codA (C4PIVTH_3595).
Cytosine <=> Cytidine. Cytidine + Orthophosphate <=> Cytosine + alpha-D-Ribose 1-phosphate (R02296, EC 2.4.2.2). Catalysed by purine/pyrimidine-nucleoside phosphorylase: ppnP.
CMP => Cytidine. CMP + H2O <=> Cytidine + Orthophosphate (R00511, EC 3.1.3.5). Catalysed by 5'/3'-nucleotidase: umpG.
dCTP => dCMP. dCTP + H2O <=> dCMP + Diphosphate (R01668, EC 3.6.1.12). Catalysed by dCTP diphosphatase: C4PIVTH_4043.
dCMP => Deoxycytidine. dCMP + H2O <=> Deoxycytidine + Orthophosphate (R01664, EC 3.1.3.5). Catalysed by 5'/3'-nucleotidase: umpG.
2'-Deoxy-5-hydroxymethylcytidine-5'-diphosphate => 2'-Deoxy-5-hydroxymethylcytidine-5'-triphosphate. 2'-Deoxy-5-hydroxymethylcytidine-5'-diphosphate + ATP <=> 2'-Deoxy-5-hydroxymethylcytidine-5'-triphosphate + ADP (R00139, EC 2.7.4.6). Catalysed by nucleoside-diphosphate kinase: ndk.
dCTP => dUTP. dCTP + H2O <=> dUTP + Ammonia (R02325, EC 3.5.4.13). Catalysed by dCTP deaminase: dcd (C4PIVTH_2237).
5-Methylcytosine => Thymine. 5-Methylcytosine + H2O <=> Thymine + Ammonia (R01411, EC 3.5.4.1). Catalysed by cytosine/creatinine deaminase: codA.
3'-UMP => Uridine. 3'-UMP + H2O <=> Uridine + Orthophosphate (R01877, EC 3.1.3.6). Catalysed by 5'/3'-nucleotidase: umpG.
3'-CMP => Cytidine. 3'-CMP + H2O <=> Cytidine + Orthophosphate (R02370, EC 3.1.3.6). Catalysed by 5'/3'-nucleotidase: umpG.

Modules complete in this genome:
Pyrimidine ribonucleotide biosynthesis, UMP => UDP/UTP,CDP/CTP (M00052)
Deoxyribonucleotide biosynthesis, ADP/GDP/CDP/UDP => dATP/dGTP/dCTP/dUTP (M00053)
Pyrimidine deoxyribonucleotide biosynthesis, UDP => dTTP (M00938)
